Pathway: Tryptophan metabolism - Lactiplantibacillus koreensis CBA3605
KEGG pathway lks00380
Organism: Lactiplantibacillus koreensis CBA3605
The steps and any description are KEGG's general ones. This genome's genes are matched to them by orthology.
Only part of this genome's gene assignments is listed here.
Class: Metabolism > Amino acid metabolism

Reactions
  2-Oxoadipate => Glutaryl-CoA. 2-Oxoadipate + CoA + NAD+ <=> Glutaryl-CoA + CO2 + NADH + H+ (R01933, EC 1.2.1.-). Catalysed by dihydrolipoyl dehydrogenase: lpdA (C5Z25_01985).
